Pathway: Chloroalkane and chloroalkene degradation - Novosphingobium capsulatum
KEGG pathway ncp00625
Organism: Novosphingobium capsulatum (Prokaryotes > Bacteria > Alphaproteobacteria > Novosphingobium)
Genes are placed on KEGG's reference pathway by orthology. The organism may not use every step.
Only part of this genome's gene assignments is listed here.
Class: Metabolism > Xenobiotics biodegradation and metabolism

## Reactions
Chloroacetaldehyde => Chloroacetic acid. Chloroacetaldehyde + NAD+ + H2O <=> Chloroacetic acid + NADH + H+ (R05286, EC 1.2.1.3). Catalysed by aldehyde dehydrogenase (NAD+): U0041_07395.
trans-3-Chloro-2-propene-1-ol => trans-3-Chloroallyl aldehyde. trans-3-Chloro-2-propene-1-ol + NAD+ <=> trans-3-Chloroallyl aldehyde + NADH + H+ (R05233, EC 1.1.1.1). Catalysed by alcohol dehydrogenase, propanol-preferring: adhP (U0041_13965), adhP (U0041_21535).
trans-3-Chloroallyl aldehyde => trans-3-Chloroacrylic acid. trans-3-Chloroallyl aldehyde + H2O <=> trans-3-Chloroacrylic acid + 2 H+ (R05237, EC 1.2.1.3). Catalysed by aldehyde dehydrogenase (NAD+): U0041_07395.
cis-3-Chloro-2-propene-1-ol => cis-3-Chloroallyl aldehyde. cis-3-Chloro-2-propene-1-ol + NAD+ <=> cis-3-Chloroallyl aldehyde + NADH + H+ (R05234, EC 1.1.1.1). Catalysed by alcohol dehydrogenase, propanol-preferring: adhP.
cis-3-Chloroallyl aldehyde => cis-3-Chloroacrylic acid. cis-3-Chloroallyl aldehyde + H2O <=> cis-3-Chloroacrylic acid + 2 H+ (R05238, EC 1.2.1.3). Catalysed by aldehyde dehydrogenase (NAD+): U0041_07395.
